Organism: Pisum sativum
Source: MapMan bin assignment (PLAZA 5.0)

Receptor activities (24):
Psat0s1293g0040, Psat0s2378g0040, Psat1g033640, Psat1g131520, Psat2g030680, Psat2g136160, Psat4g016520, Psat4g160560, Psat5g079360, Psat5g121880, Psat5g144920, Psat5g260920, Psat5g261120, Psat6g020920, Psat6g038000, Psat6g043960, Psat6g044040, Psat6g044080, Psat6g209440, Psat6g209920, Psat7g128960, Psat7g155320, Psat7g201240, Psat7g204640

Signal transducer (1):
Psat6g024320

Signal transducer (1):
Psat0s4622g0040

Signal transducer (1):
Psat5g221640

Signal transducer (3):
Psat7g210640, Psat5g123600, Psat0ss2553g0040

Modulator (1):
Psat6g120040

Modulator (1):
Psat6g030920

MapMan bin: Phytohormone action > abscisic acid > perception and signalling
Identifier: 11.1.2
Parent bin: Phytohormone action > abscisic acid
Child terms with annotated genes: Phytohormone action > abscisic acid > perception and signalling > receptor activities (24); Phytohormone action > abscisic acid > perception and signalling > signal transducer (AIP2) (1); Phytohormone action > abscisic acid > perception and signalling > signal transducer (RHA2) (1); Phytohormone action > abscisic acid > perception and signalling > signal transducer (KEG) (1); Phytohormone action > abscisic acid > perception and signalling > signal transducer (SDIR1) (3); Phytohormone action > abscisic acid > perception and signalling > perception modulator (ABAR) (1); Phytohormone action > abscisic acid > perception and signalling > perception modulator (SOAR) (1)
